Vesicle trafficking > post-Golgi trafficking > vesicle tethering > HOPS/CORVET tethering complexes > component VPS18
Elaeis guineensis, MapMan bin assignment (PLAZA 5.0)

Identifier: 22.3.4.9.3
Parent bin: Vesicle trafficking > post-Golgi trafficking > vesicle tethering > HOPS/CORVET tethering complexes

Genes assigned to this bin (1):
- p5.00_sc00009_p0183
